MapMan bin: Protein biosynthesis > organelle translation machineries > plastidial ribosome > large subunit proteome > psRPL10 | mtRPL10 component
Species: Galdieria sulphuraria
Database: MapMan bin assignment (Mercator4 X4, Ensembl Plants 39)
Identifier: 17.6.2.1.8
Parent bin: Protein biosynthesis > organelle translation machineries > plastidial ribosome > large subunit proteome

Genes assigned to this bin (1):
- Gasu_51460 (50S ribosomal protein L1 (plastid))
